Organism: Rattus norvegicus

Receptors in cell-cell communication lists:
Itgav: listed by ConnectomeDB2025; inferred from the human pair; PMID 9699501
Itgb3 (Integrin beta-3): listed by ConnectomeDB2025; inferred from the human pair; PMID 9699501
Itgb5: listed by ConnectomeDB2025; inferred from the human pair; PMID 9699501

Ligand: Ibsp
Protein name: Integrin-binding sialoprotein